Threonine and Lysine Metabolism in Pseudomonas aestusnigri VGXO14
Subsystem of EMBL GEMs Pseudomonas aestusnigri VGXO14, a genome-scale metabolic model of Pseudomonas aestusnigri VGXO14. It holds 12 reactions and 15 genes.
The model file names no subsystems; reactions are grouped by the subsystem or pathway that their identifiers have in BiGG, VMH, KEGG or MetaCyc, so a group may be only a fragment of its pathway.

reaction | equation | compartment | EC | gene rule | PMID
Aspartate-semialdehyde dehydrogenase | L-Aspartate 4-semialdehyde + NADP+ + Phosphate ⇌ 4-Phospho-L-aspartate + H+ + NADPH | cytosol | 1.2.1.11 | WP_088275188.1 | -
Aspartate kinase | L-Aspartate + ATP ⇌ 4-Phospho-L-aspartate + ADP | cytosol | 2.7.2.4 | QUD69_RS10825 [WP_088273584_1] or QUD69_RS17315 [WP_088276726_1] | -
Dihydrodipicolinate synthase | L-Aspartate 4-semialdehyde + Pyruvate → 2,3-Dihydrodipicolinate + H+ + 2 H2O | cytosol | - | WP_088275512.1 | -
Dihydrodipicolinate reductase (NADPH) | 2,3-Dihydrodipicolinate + H+ + NADPH → NADP+ + 2,3,4,5-Tetrahydrodipicolinate | cytosol | 1.3.1.26 | WP_088276370.1 | -
Tetrahydrodipicolinate succinylase | H2O + Succinyl-CoA + 2,3,4,5-Tetrahydrodipicolinate → CoA + N-Succinyl-2-L-amino-6-oxoheptanedioate | cytosol | 2.3.1.117 | dapD [WP_088273388_1] or WP_088276590.1 | -
Succinyldiaminopimelate transaminase | 2-Oxoglutarate + N-Succinyl-LL-2,6-diaminoheptanedioate ⇌ L-Glutamate + N-Succinyl-2-L-amino-6-oxoheptanedioate | cytosol | 2.6.1.17 | dapC [WP_088273390_1] or WP_088276735.1 | -
Homoserine kinase | ATP + L-Homoserine → ADP + H+ + O-Phospho-L-homoserine | cytosol | 2.7.1.39 | WP_088276926.1 | -
Threonine synthase | H2O + O-Phospho-L-homoserine → Phosphate + L-Threonine | cytosol | 4.2.3.1 | WP_088273289.1 | -
Succinyl-diaminopimelate desuccinylase | H2O + N-Succinyl-LL-2,6-diaminoheptanedioate → LL-2,6-Diaminoheptanedioate + Succinate | cytosol | 3.5.1.18 | WP_088273383.1 | -
Diaminopimelate epimerase | LL-2,6-Diaminoheptanedioate ⇌ Meso-2,6-Diaminoheptanedioate | cytosol | 5.1.1.7 | dapF [WP_088276275_1] | -
Diaminopimelate decarboxylase | Meso-2,6-Diaminoheptanedioate + H+ → CO2 + L-Lysine | cytosol | 4.1.1.20 | lysA [WP_088276273_1] | -
Lysine decarboxylase | H+ + L-Lysine → 1,5-Diaminopentane + CO2 | cytosol | 4.1.1.18 | WP_088274106.1 | -